Tetrahydrofolate interconversion in Mongoliitalea lutea

Class: One-carbon metabolism. Proteins placed by automatic annotation (unreviewed entries).

Member: glycine hydroxymethyltransferase (EC 2.1.2.1). Genes: glyA (GCM10008106_18480, A0A8J3G5A3)
  (6R)-5,10-methylene-5,6,7,8-tetrahydrofolate + glycine + H2O = (6S)-5,6,7,8-tetrahydrofolate + L-serine [RHEA:15481]
Member: methylenetetrahydrofolate reductase (NADH) (EC 1.5.1.54); methylenetetrahydrofolate reductase [NAD(P)H] (EC 1.5.1.20). Genes: GCM10008106_04690 (A0A8J3CUF7)
  (6S)-5-methyl-5,6,7,8-tetrahydrofolate + NAD(+) = (6R)-5,10-methylene-5,6,7,8-tetrahydrofolate + NADH + H(+) [RHEA:19821]
Member: formate--tetrahydrofolate ligase (EC 6.3.4.3). Genes: fhs (GCM10008106_04310, A0A8J3CVD5)
  (6S)-5,6,7,8-tetrahydrofolate + formate + ATP = (6R)-10-formyltetrahydrofolate + ADP + phosphate [RHEA:20221]
Member: methenyltetrahydrofolate cyclohydrolase (EC 3.5.4.9); methylenetetrahydrofolate dehydrogenase (NADP(+)) (EC 1.5.1.5). Genes: folD (GCM10008106_24490, A0A8J3CYE8)
  (6R)-5,10-methenyltetrahydrofolate + H2O = (6R)-10-formyltetrahydrofolate + H(+) [RHEA:23700]
  (6R)-5,10-methylene-5,6,7,8-tetrahydrofolate + NADP(+) = (6R)-5,10-methenyltetrahydrofolate + NADPH [RHEA:22812]
